Organism: Celerinatantimonas diazotrophica. Proteins placed by automatic annotation (unreviewed entries).

Member: glucuronate isomerase (EC 5.3.1.12). Genes: uxaC (EV690_1724, A0A4R1K4S2)
  D-glucuronate = D-fructuronate [RHEA:13049]
  aldehydo-D-galacturonate = keto-D-tagaturonate [RHEA:27702]
Member: mannonate dehydratase (EC 4.2.1.8). Genes: uxuA (EV690_1212, A0A4R1K4J4)
  D-mannonate = 2-dehydro-3-deoxy-D-gluconate + H2O [RHEA:20097]

Pathway: pentose and glucuronate interconversion (carbohydrate metabolism) in Celerinatantimonas diazotrophica.
